Protoporphyrin-IX biosynthesis in Pseudomyxococcus hansupus

Class: Porphyrin-containing compound metabolism. Proteins placed by automatic annotation (unreviewed entries).

Sub-pathway: 5-aminolevulinate from L-glutamyl-tRNA(Glu)
Step 1 of 2: glutamyl-tRNA reductase (EC 1.2.1.70). Genes: hemA (A176_004379, A0A0H4XGW0)
  (S)-4-amino-5-oxopentanoate + tRNA(Glu) + NADP(+) = L-glutamyl-tRNA(Glu) + NADPH + H(+) [RHEA:12344]
Step 2 of 2: glutamate-1-semialdehyde 2,1-aminomutase (EC 5.4.3.8). Genes: hemL (A176_006597, A0A0H4X7Y5)
  (S)-4-amino-5-oxopentanoate = 5-aminolevulinate [RHEA:14265]

Sub-pathway: coproporphyrinogen-III from 5-aminolevulinate
Step 1 of 4: porphobilinogen synthase (EC 4.2.1.24). Genes: A176_002797 (A0A0H4WX05)
  2 5-aminolevulinate = porphobilinogen + 2 H2O + H(+) [RHEA:24064]
Step 2 of 4: hydroxymethylbilane synthase (EC 2.5.1.61). Genes: hemC (A176_004378, A0A0H4WVP3)
  4 porphobilinogen + H2O = hydroxymethylbilane + 4 NH4(+) [RHEA:13185]
Step 3 of 4: uroporphyrinogen-III synthase (EC 4.2.1.75). Genes: A176_004377 (A0A0H4X1G1)
  hydroxymethylbilane = uroporphyrinogen III + H2O [RHEA:18965]
Step 4 of 4: uroporphyrinogen decarboxylase (EC 4.1.1.37). Genes: hemE (A176_001536, A0A0H4WPE2)
  uroporphyrinogen III + 4 H(+) = coproporphyrinogen III + 4 CO2 [RHEA:19865]

Sub-pathway: protoporphyrinogen-IX from coproporphyrinogen-III (AdoMet route)
Step 1 of 1: coproporphyrinogen dehydrogenase (EC 1.3.98.3). Genes: A176_001408 (A0A0H4WMA2)
  coproporphyrinogen III + 2 S-adenosyl-L-methionine = protoporphyrinogen IX + 2 5'-deoxyadenosine + 2 L-methionine + 2 CO2 [RHEA:15425]
